Pathway: Cornified envelope formation - Telopea speciosissima (New South Wales waratah)
KEGG pathway tss04382
Organism: Telopea speciosissima (New South Wales waratah) (Eukaryotes > Plants > Eudicots > Protea family)
The steps and any description are KEGG's general ones. This genome's genes are matched to them by orthology.
Class: Organismal Systems > Development and regeneration

Genes:
122652475: long chain base biosynthesis protein 1b [K00654; EC 2.3.1.50]
122656373: long chain base biosynthesis protein 2a isoform X1 [K00654; EC 2.3.1.50]
122671628: long chain base biosynthesis protein 2a-like isoform X1 [K00654; EC 2.3.1.50]
122670115: 3-dehydrosphinganine reductase TSC10A-like [K04708; EC 1.1.1.102]
122654057: non-lysosomal glucosylceramidase [K17108; EC 3.2.1.45]
122654330: non-lysosomal glucosylceramidase-like [K17108; EC 3.2.1.45]
122654331: non-lysosomal glucosylceramidase-like [K17108; EC 3.2.1.45]
122642368: serine/threonine-protein phosphatase PP2A-2 catalytic subunit [K04382; EC 3.1.3.16]
122642572: serine/threonine-protein phosphatase PP2A-2 catalytic subunit-like isoform X1 [K04382; EC 3.1.3.16]
122655678: serine/threonine-protein phosphatase PP2A catalytic subunit [K04382; EC 3.1.3.16]
122671514: serine/threonine-protein phosphatase PP2A catalytic subunit-like [K04382; EC 3.1.3.16]
122664223: serine/threonine-protein phosphatase 2A 65 kDa regulatory subunit
122670110: serine/threonine-protein phosphatase 2A 65 kDa regulatory subunit
122654426: serine/threonine protein phosphatase 2A 55 kDa regulatory subunit
122655641: serine/threonine protein phosphatase 2A 55 kDa regulatory subunit
122659439: serine/threonine protein phosphatase 2A 55 kDa regulatory subunit
122661684: serine/threonine protein phosphatase 2A 55 kDa regulatory subunit
122666565: serine/threonine protein phosphatase 2A 55 kDa regulatory subunit
122642437: serine/threonine protein phosphatase 2A regulatory subunit B''beta-like [K11583]
122657678: probable serine/threonine-protein phosphatase 2A regulatory subunit B'' subunit TON2 isoform X1 [K11583]
122668061: serine/threonine protein phosphatase 2A regulatory subunit B''beta-like isoform X1 [K11583]
122669260: probable serine/threonine-protein phosphatase 2A regulatory subunit B'' subunit TON2 isoform X1 [K11583]
122640119: serine/threonine protein phosphatase 2A 59 kDa regulatory subunit B' gamma isoform-like [K11584]
122644235: serine/threonine protein phosphatase 2A 59 kDa regulatory subunit B' gamma isoform-like [K11584]
122650096: serine/threonine protein phosphatase 2A 57 kDa regulatory subunit B' kappa isoform [K11584]
122650355: serine/threonine protein phosphatase 2A 57 kDa regulatory subunit B' beta isoform-like [K11584]
122654524: serine/threonine protein phosphatase 2A 57 kDa regulatory subunit B' beta isoform-like [K11584]
122656171: serine/threonine protein phosphatase 2A 57 kDa regulatory subunit B' theta isoform-like [K11584]
122671370: serine/threonine protein phosphatase 2A 57 kDa regulatory subunit B' theta isoform-like [K11584]
